Pathway: Glycine, serine and threonine metabolism - Caminibacter pacificus
KEGG pathway cpaf00260
Organism: Caminibacter pacificus (Prokaryotes > Bacteria > Campylobacterota > Caminibacter)
Genes are placed on KEGG's reference pathway by orthology. The organism may not use every step.
Class: Metabolism > Amino acid metabolism

[Threonine biosynthesis, aspartate => homoserine => threonine (module M00018, complete in this genome)]
1. L-Aspartate => 4-Phospho-L-aspartate. ATP + L-Aspartate <=> ADP + 4-Phospho-L-aspartate (R00480, EC 2.7.2.4). Catalysed by aspartate kinase: C6V80_04310.
2. 4-Phospho-L-aspartate => L-Aspartate 4-semialdehyde. L-Aspartate 4-semialdehyde + Orthophosphate + NADP+ <=> 4-Phospho-L-aspartate + NADPH + H+ (R02291, EC 1.2.1.11). Catalysed by aspartate-semialdehyde dehydrogenase: C6V80_03615.
3. L-Aspartate 4-semialdehyde <=> L-Homoserine. L-Homoserine + NAD+ <=> L-Aspartate 4-semialdehyde + NADH + H+ (R01773, EC 1.1.1.3). Catalysed by homoserine dehydrogenase: C6V80_07470. Alternatively: L-Homoserine + NADP+ <=> L-Aspartate 4-semialdehyde + NADPH + H+ (R01775, EC 1.1.1.3). Catalysed by homoserine dehydrogenase: C6V80_07470.
4. L-Homoserine => O-Phospho-L-homoserine. ATP + L-Homoserine <=> ADP + O-Phospho-L-homoserine (R01771, EC 2.7.1.39). Catalysed by homoserine kinase: C6V80_01780.
5. O-Phospho-L-homoserine => L-Threonine. O-Phospho-L-homoserine + H2O <=> L-Threonine + Orthophosphate (R01466, EC 4.2.3.1). Catalysed by threonine synthase: C6V80_07420.

[Serine biosynthesis, glycerate-3P => serine (module M00020, partly present)]
1. 3-Phospho-D-glycerate <=> 3-Phosphonooxypyruvate. 3-Phospho-D-glycerate + NAD+ <=> 3-Phosphonooxypyruvate + NADH + H+ (R01513, EC 1.1.1.95). Catalysed by D-3-phosphoglycerate dehydrogenase / 2-oxoglutarate reductase: C6V80_05385.
2. 3-Phosphonooxypyruvate <=> O-Phospho-L-serine. Reaction R04173. No gene is listed for this step.
3. O-Phospho-L-serine => L-Serine. O-Phospho-L-serine + H2O <=> L-Serine + Orthophosphate (R00582, EC 3.1.3.3). Catalysed by phosphoserine phosphatase: serB (C6V80_03105).

[Further reactions]
  Glycine <=> L-Serine. 5,10-Methylenetetrahydrofolate + Glycine + H2O <=> Tetrahydrofolate + L-Serine (R00945, EC 2.1.2.1). Catalysed by glycine hydroxymethyltransferase: C6V80_05460.
  L-Serine => Pyruvate. L-Serine <=> Pyruvate + Ammonia (R00220, EC 4.3.1.19). Catalysed by threonine dehydratase: C6V80_03685.
  Dihydrolipoylprotein => Lipoylprotein. Dihydrolipoylprotein + NAD+ <=> Lipoylprotein + NADH + H+ (R03815, EC 1.8.1.4). Catalysed by dihydrolipoyl dehydrogenase: C6V80_04560.
  L-Allothreonine => L-2-Amino-3-oxobutanoic acid. L-Allothreonine + NADP+ <=> L-2-Amino-3-oxobutanoic acid + NADPH + H+ (R10851, EC 1.1.1.381). Catalysed by 3-hydroxy acid dehydrogenase / malonic semialdehyde reductase: C6V80_06140.
  L-Threonine => 2-Oxobutanoate. L-Threonine <=> 2-Oxobutanoate + Ammonia (R00996, EC 4.3.1.19). Catalysed by threonine dehydratase: C6V80_03685.
  L-Serine => Phosphatidylserine. CDP-diacylglycerol + L-Serine <=> CMP + Phosphatidylserine (R01800, EC 2.7.8.8). Catalysed by CDP-diacylglycerol---serine O-phosphatidyltransferase: pssA (C6V80_00630).
  L-Serine => L-Tryptophan. L-Serine + Indoleglycerol phosphate <=> L-Tryptophan + D-Glyceraldehyde 3-phosphate + H2O (R02722, EC 4.2.1.20). Catalysed by tryptophan synthase alpha chain: trpA (C6V80_06125); tryptophan synthase beta chain: trpB (C6V80_05370).
  2-Phospho-D-glycerate <=> 3-Phospho-D-glycerate (R01518, EC 5.4.2.11). Catalysed by 2,3-bisphosphoglycerate-dependent phosphoglycerate mutase: gpmA (C6V80_05595).

[Modules complete in this genome]
  Threonine biosynthesis, aspartate => homoserine => threonine (M00018)
